# Pseudomonas hefeiensis FP205

Carbohydrate-active enzymes of this genome, by CAZy family (locus or protein name [GenBank protein]).
Taxonomy ID: 2738125
Lineage: cellular organisms; Bacteria; Pseudomonadati; Pseudomonadota; Gammaproteobacteria; Pseudomonadales; Pseudomonadaceae; Pseudomonas
Glycoside Hydrolases (GH) in 27 proteins; GlycosylTransferases (GT) in 39 proteins; Polysaccharide Lyases (PL) in 3 proteins; Carbohydrate Esterases (CE) in 3 proteins; Carbohydrate-Binding Modules (CBM) in 7 proteins

GH3
  PSH57_21960 (BglX) [WLH11496.1]
  PSH57_09090 (NagZ) [WLH14446.1]
GH13
  PSH57_15255 [WLH10273.1]
  PSH57_10095 (TreS) [WLH14630.1]
  PSH57_10090 [WLH14629.1]
GH15
  PSH57_08665 [WLH14373.1]
GH19
  PSH57_22855 [WLH11662.1]
GH23
  PSH57_20215 [WLH11183.1]
  PSH57_05425 (MltF) [WLH13794.1]
  PSH57_09025 [WLH14433.1]
  PSH57_11840 [WLH14932.1]
  PSH57_27480 [WLH12499.1]
GH23+CBM50+CBM50
  PSH57_13235 [WLH15194.1]
GH37
  PSH57_12335 (TreA) [WLH15026.1]
GH68
  PSH57_03295 [WLH13403.1]
GH73
  PSH57_21005 (FlgJ) [WLH11327.1]
GH77
  PSH57_15250 (MalQ) [WLH10272.1]
GH102
  PSH57_26875 [WLH12385.1]
GH103
  PSH57_03580 [WLH13454.1]
  PSH57_03540 (MltB) [WLH13448.1]
GH186
  PSH57_23390 [WLH11764.1]
GHnc
  PSH57_18575 [WLH10878.1]
  PSH57_08075 (MltG) [WLH14267.1]
  PSH57_03545 [WLH13449.1]
GT2
  PSH57_19100 [WLH10977.1]
  PSH57_19105 [WLH10978.1]
  PSH57_20955 [WLH11317.1]
  PSH57_28535 (PgaC) [WLH12690.1]
  PSH57_05220 (Alg8) [WLH15418.1]
  PSH57_02385 [WLH13230.1]
  PSH57_02085 (MdoH) [WLH13172.1]
  PSH57_02580 [WLH13266.1]
GT2+GT2+GT4
  PSH57_20990 [WLH11324.1]
GT4
  PSH57_20395 [WLH11215.1]
  PSH57_20385 [WLH11213.1]
  PSH57_19090 [WLH10975.1]
  PSH57_28910 [WLH12759.1]
  PSH57_28905 [WLH12758.1]
  PSH57_04580 [WLH13639.1]
  PSH57_02550 [WLH13260.1]
  PSH57_28940 [WLH12764.1]
GT5
  PSH57_15240 (GlgA) [WLH10271.1]
GT9
  PSH57_02540 (WaaF) [WLH13258.1]
  PSH57_02545 (WaaC) [WLH13259.1]
GT19
  PSH57_23055 (LpxB) [WLH11699.1]
GT28
  PSH57_05060 (MurG) [WLH13725.1]
GT30
  PSH57_02645 (WaaA) [WLH13278.1]
GT35
  PSH57_01965 [WLH13151.1]
GT44
  PSH57_03215 [WLH13387.1]
GT51
  PSH57_24320 (MrcB) [WLH11930.1]
  PSH57_27165 (MtgA) [WLH12440.1]
  PSH57_02235 [WLH15392.1]
GT104
  PSH57_20125 (EarP) [WLH11165.1]
GT119
  PSH57_05055 (FtsW) [WLH15415.1]
  PSH57_03535 (RodA) [WLH15399.1]
GT121
  PSH57_19095 [WLH10976.1]
  PSH57_02600 [WLH13270.1]
GT133
  PSH57_20420 [WLH11219.1]
GTnc
  PSH57_15950 [WLH10399.1]
  PSH57_20935 (PseG) [WLH11313.1]
  PSH57_14095 [WLH15357.1]
  PSH57_02595 [WLH13269.1]
PL5
  PSH57_05190 [WLH15416.1]
PL7
  PSH57_26805 [WLH12371.1]
  PSH57_26800 [WLH12370.1]
CE4
  PSH57_07390 (PuuE) [WLH14142.1]
CE4+GH153
  PSH57_28540 (PgaB) [WLH12691.1]
CE11
  PSH57_05090 (LpxC) [WLH13731.1]
CBM48+GH13
  PSH57_15265 (GlgX) [WLH10275.1]
  PSH57_10100 (GlgB) [WLH14631.1]
CBM50
  PSH57_22970 [WLH11684.1]
  PSH57_02790 [WLH13306.1]
  PSH57_01540 (LysM) [WLH13073.1]
  PSH57_00380 [WLH12864.1]